Organism: Entamoeba histolytica HM-1:IMSS. Proteins placed by automatic annotation (unreviewed entries).

Sub-pathway: D-glyceraldehyde 3-phosphate and glycerone phosphate from D-glucose
Step 3 of 4: 6-phosphofructokinase (EC 2.7.1.11). Genes: EHI_187040 (C4LVS1), EHI_163630 (C4M3U3)
  beta-D-fructose 6-phosphate + ATP = beta-D-fructose 1,6-bisphosphate + ADP + H(+) [RHEA:16109]

Sub-pathway: pyruvate from D-glyceraldehyde 3-phosphate
Step 1 of 5: glyceraldehyde-3-phosphate dehydrogenase (phosphorylating) (EC 1.2.1.12); glyceraldehyde-3-phosphate dehydrogenase (NAD(P)(+)) (phosphorylating) (EC 1.2.1.59). Genes: EHI_008200 (C4LVR9)
  D-glyceraldehyde 3-phosphate + phosphate + NAD(+) = (2R)-3-phospho-glyceroyl phosphate + NADH + H(+) [RHEA:10300]
Step 2 of 5: phosphoglycerate kinase (EC 2.7.2.3). Genes: EHI_188180 (C4M192)
  (2R)-3-phosphoglycerate + ATP = (2R)-3-phospho-glyceroyl phosphate + ADP [RHEA:14801]
Step 5 of 5: pyruvate kinase (EC 2.7.1.40). Genes: EHI_098420 (C4LXC4)
  pyruvate + ATP = phosphoenolpyruvate + ADP + H(+) [RHEA:18157]

Not placed at a step:
Other members. Genes: EHI_112990 (B1N573), EHI_050940 (C4LTW4)

Pathway: glycolysis (carbohydrate degradation) in Entamoeba histolytica HM-1:IMSS.
